L-homocysteine biosynthesis in Desulfonatronospira thiodismutans ASO3-1

Class: Amino-acid biosynthesis. Proteins placed by automatic annotation (unreviewed entries).

Sub-pathway: L-homocysteine from S-adenosyl-L-homocysteine
Step 1 of 1: adenosylhomocysteinase (EC 3.13.2.1). Genes: ahcY (Dthio_PD2054, D6SPK6)
  S-adenosyl-L-homocysteine + H2O = L-homocysteine + adenosine [RHEA:21708]
